Protein biosynthesis > translation initiation > Pre-Initiation Complex (PIC) module > eIF2 Met-tRNA binding factor activity > eIF2-GDP recycling complex (eIF2B)
Tarenaya hassleriana, MapMan bin assignment (PLAZA 5.0)

Identifier: 17.4.1.2.3
Parent bin: Protein biosynthesis > translation initiation > Pre-Initiation Complex (PIC) module > eIF2 Met-tRNA binding factor activity
Child terms with annotated genes: Protein biosynthesis > translation initiation > Pre-Initiation Complex (PIC) module > eIF2 Met-tRNA binding factor activity > eIF2-GDP recycling complex (eIF2B) > component eIF2B-alpha (2); Protein biosynthesis > translation initiation > Pre-Initiation Complex (PIC) module > eIF2 Met-tRNA binding factor activity > eIF2-GDP recycling complex (eIF2B) > component eIF2B-beta (2); Protein biosynthesis > translation initiation > Pre-Initiation Complex (PIC) module > eIF2 Met-tRNA binding factor activity > eIF2-GDP recycling complex (eIF2B) > component eIF2B-gamma (1); Protein biosynthesis > translation initiation > Pre-Initiation Complex (PIC) module > eIF2 Met-tRNA binding factor activity > eIF2-GDP recycling complex (eIF2B) > component eIF2B-delta (2); Protein biosynthesis > translation initiation > Pre-Initiation Complex (PIC) module > eIF2 Met-tRNA binding factor activity > eIF2-GDP recycling complex (eIF2B) > component eIF2B-epsilon (1)

Protein biosynthesis > translation initiation > Pre-Initiation Complex (PIC) module > eIF2 Met-tRNA binding factor activity > eIF2-GDP recycling complex (eIF2B) > component eIF2B-alpha (2):
THA.LOC104815600, THA.LOC104808352

Protein biosynthesis > translation initiation > Pre-Initiation Complex (PIC) module > eIF2 Met-tRNA binding factor activity > eIF2-GDP recycling complex (eIF2B) > component eIF2B-beta (2):
THA.LOC104818980, THA.LOC104822485

Protein biosynthesis > translation initiation > Pre-Initiation Complex (PIC) module > eIF2 Met-tRNA binding factor activity > eIF2-GDP recycling complex (eIF2B) > component eIF2B-gamma (1):
THA.LOC104811208

Protein biosynthesis > translation initiation > Pre-Initiation Complex (PIC) module > eIF2 Met-tRNA binding factor activity > eIF2-GDP recycling complex (eIF2B) > component eIF2B-delta (2):
THA.LOC104805553, THA.LOC104820408

Protein biosynthesis > translation initiation > Pre-Initiation Complex (PIC) module > eIF2 Met-tRNA binding factor activity > eIF2-GDP recycling complex (eIF2B) > component eIF2B-epsilon (1):
THA.LOC104805832
